Protein lipoylation via endogenous pathway in Tibeticola sediminis

Class: Protein modification. Proteins placed by automatic annotation (unreviewed entries).

Sub-pathway: protein N(6)-(lipoyl)lysine from octanoyl-[acyl-carrier-protein]
Step 1 of 2: lipoyl(octanoyl) transferase (EC 2.3.1.181). Genes: lipB (EDC62_0047, A0A3N4UXR6)
  octanoyl-[ACP] + L-lysyl-[protein] = N(6)-octanoyl-L-lysyl-[protein] + holo-[ACP] + H(+) [RHEA:17665]
Step 2 of 2: lipoyl synthase (EC 2.8.1.8). Genes: lipA (EDC62_0048, A0A3N4VER4)
  [[Fe-S] cluster scaffold protein carrying a second [4Fe-4S](2+) cluster] + N(6)-octanoyl-L-lysyl-[protein] + 2 oxidized [2Fe-2S]-[ferredoxin] + 2 S-adenosyl-L-methionine + 4 H(+) = [[Fe-S] cluster scaffold protein] + N(6)-[(R)-dihydrolipoyl]-L-lysyl-[protein] + 4 Fe(3+) + 2 hydrogen sulfide + 2 5'-deoxyadenosine + 2 L-methionine + 2 reduced [2Fe-2S]-[ferredoxin] [RHEA:16585]
